A KEGG organism pathway
Organism: Archangium violaceum (Prokaryotes > Bacteria > Myxococcota > Archangium)
Projected from a reference pathway through KEGG orthologs, so not all of it need apply to this organism.

[Interactions and regulation (reference wiring, genes placed by orthology)]
Orthophosphate is linked to the complex of JQX13_34555 [pstB] + pstA + pstC + JQX13_30725 [pstS]/JQX13_34570 [pstS] (relation type not given).
Lipopolysaccharide is linked to the complex of JQX13_35495 [wzt] + JQX13_35490 [wzm] (relation type not given).
Alkanesulfonate is linked to the complex of JQX13_18480 [ssuC] + JQX13_18475 [ssuA] (relation type not given).
4-Amino-5-hydroxymethyl-2-methylpyrimidine/N-Formyl-4-amino-5-aminomethyl-2-methylpyrimidine is linked to the complex of JQX13_08065 [thiZ] + JQX13_08060 [thiX] + JQX13_08055 [thiY] (relation type not given).
Sodium cation is linked to the complex of JQX13_08575 [natA] + JQX13_08570 [natB] (relation type not given).
Molybdate is linked to the complex of JQX13_47275 [modC] + modB + modA (relation type not given).
Lipoprotein is linked to the complex of JQX13_34910 [lolD] + JQX13_34905 [lolC_E_F] (relation type not given).
Lipopolysaccharide is linked to the complex of lptB + JQX13_48475 [lptG] + JQX13_48480 [lptF] (relation type not given).
Heme is linked to the complex of ccmA + JQX13_37235 [ccmB] + ccsA (relation type not given).
Maltose/Maltodextrin is linked to ugpC/JQX13_46655 [msmX] (relation type not given).
Betaine/Choline/L-Proline is linked to the complex of JQX13_46290 [proV] + JQX13_46295 [proW] + JQX13_46300 [proX] (relation type not given).
Betaine/Choline/L-Proline is linked to the complex of JQX13_19860 [opuA] + JQX13_19865 [opuC] (relation type not given).
Galactose oligosaccharide/Cyclomaltodextrin/Maltodextrin is linked to the complex of ugpC/JQX13_46655 [msmX] + JQX13_07635 [ganQ] + JQX13_07640 [ganP] + JQX13_07645 [cycB]/JQX13_51715 [cycB] (relation type not given).
L-Valine/L-Leucine/L-Isoleucine is linked to the complex of JQX13_07480 [livF] + JQX13_07485 [livG] + JQX13_07490 [livM] + JQX13_07495 [livH] + JQX13_02420 [livK] group (JQX13_02420 [livK], JQX13_07500 [livK], JQX13_24420 [livK], JQX13_25415 [livK], JQX13_33795 [livK]) (relation type not given).
Melibiose/Raffinose/Isomaltotriose is linked to ugpC/JQX13_46655 [msmX] (relation type not given).
Mannitol/D-Sorbitol is linked to the complex of ugpC/JQX13_46655 [msmX] + JQX13_39630 [smoG] + JQX13_39635 [smoF] + JQX13_39640 [smoE] (relation type not given).
Sucrose/Maltose/alpha,alpha-Trehalose is linked to ugpC/JQX13_46655 [msmX] (relation type not given).
Oligopeptide is linked to the complex of JQX13_51905 [oppC] + JQX13_51910 [oppB] + JQX13_51915 [oppA] (relation type not given).
alpha,alpha-Trehalose/Maltose is linked to the complex of ugpC + JQX13_51710 [thuG] + JQX13_51705 [thuF] + JQX13_23585 [thuE]/JQX13_51700 [thuE] (relation type not given).
Cellobiose is linked to ugpC/JQX13_46655 [msmX] (relation type not given).
alpha-1,5-L-Arabinobiose/alpha-1,5-L-Arabinotriose/alpha-1,5-L-Arabinotetraose is linked to ugpC/JQX13_46655 [msmX] (relation type not given).
Chitobiose is linked to ugpC/JQX13_46655 [msmX] (relation type not given).
Phospholipid is linked to the complex of JQX13_17165 [mlaF] group (JQX13_17165 [mlaF], JQX13_41550 [mlaF], JQX13_42345 [mlaF], JQX13_42775 [mlaF], JQX13_42795 [mlaF]) + JQX13_17160 [mlaE] group (JQX13_17160 [mlaE], JQX13_41555 [mlaE], JQX13_42780 [mlaE], JQX13_42790 [mlaE]) + JQX13_06450 [mlaC]/JQX13_41405 [mlaC] + JQX13_17170 [mlaD]/JQX13_41545 [mlaD]/JQX13_42800 [mlaD] (relation type not given).
D-Glucose/D-Mannose is linked to the complex of ugpC/JQX13_46655 [msmX] + JQX13_46650 [gtsC] + JQX13_46645 [gtsB] + JQX13_46640 [gtsA] (relation type not given).
Adenosine/Inosine/Uridine is linked to the complex of JQX13_06290 [bmpA]/JQX13_29380 [bmpA] + JQX13_27665 [nupC] + JQX13_27675 [nupA] + JQX13_27670 [nupB] (relation type not given).
L-Arabinose is linked to the complex of araG + araH + JQX13_50720 [araF] (relation type not given).
D-Xylose is linked to the complex of JQX13_25075 [xylG]/JQX13_51685 [xylG] + JQX13_25070 [xylH]/JQX13_51680 [xylH] + xylF/JQX13_50710 [xylF]/JQX13_51690 [xylF] (relation type not given).
AI-2/D-Ribose/D-Xylose is linked to the complex of JQX13_14935 [rbsA] + JQX13_14930 [rbsC] + JQX13_14925 [rbsB] (relation type not given).
D-Galactofuranose is linked to the complex of JQX13_15595 [ytfQ] + JQX13_15600 [ytfR] + yjfF/JQX13_15605 [ytfT] (relation type not given).
Cobalt ion is linked to the complex of JQX13_42150 [cbiQ] + JQX13_42140 [cbiM] + JQX13_42155 [cbiO] + JQX13_42145 [cbiN] (relation type not given).
Nickel is linked to the complex of JQX13_42150 [cbiQ] + JQX13_42140 [cbiM] + JQX13_42155 [cbiO] (relation type not given).
Biotin is linked to the complex of JQX13_10700 [bioN] + JQX13_10705 [bioM] + JQX13_10695 [bioY]/JQX13_21630 [bioY] (relation type not given).
Biotin is linked to JQX13_10695 [bioY]/JQX13_21630 [bioY] (relation type not given).
Glycerol is linked to the complex of JQX13_22920 [glpS] + JQX13_22905 [glpQ] + JQX13_22910 [glpP] + JQX13_22895 [glpV] + JQX13_22915 [glpT] (relation type not given).

[Genes]
JQX13_18475: ABC transporter substrate-binding protein [K15553]
JQX13_18480: ABC transporter permease [K15554]
JQX13_08055: ABC transporter substrate-binding protein [K15598]
JQX13_08060: ABC transporter permease [K15599]
JQX13_08065: ABC transporter ATP-binding protein [K15600]
modA (JQX13_47265): molybdate ABC transporter substrate-binding protein [K02020]
modB (JQX13_47270): molybdate ABC transporter permease subunit [K02018]
JQX13_47275: ABC transporter ATP-binding protein [K02017; EC 7.3.2.5]
JQX13_46300: glycine betaine ABC transporter substrate-binding protein [K02002]
JQX13_46295: proline/glycine betaine ABC transporter permease [K02001]
JQX13_46290: glycine betaine/L-proline ABC transporter ATP-binding protein [K02000; EC 7.6.2.9]
JQX13_19865: ABC transporter permease subunit [K05845]
JQX13_19860: ATP-binding cassette domain-containing protein [K05847; EC 7.6.2.9]
ugpC (JQX13_39625): sn-glycerol-3-phosphate ABC transporter ATP-binding protein UgpC [K10111; EC 7.5.2.-]
ugpC (JQX13_07650): sn-glycerol-3-phosphate ABC transporter ATP-binding protein UgpC [K10112; EC 7.5.2.-]
JQX13_46655: ABC transporter ATP-binding protein [K10112; EC 7.5.2.-]
JQX13_07645: extracellular solute-binding protein [K15770]
JQX13_51715: extracellular solute-binding protein [K15770]
JQX13_07640: sugar ABC transporter permease [K15771]
JQX13_07635: ABC transporter permease subunit [K15772]
JQX13_39640: sugar ABC transporter substrate-binding protein [K10227]
JQX13_39635: sugar ABC transporter permease [K10228]
JQX13_39630: carbohydrate ABC transporter permease [K10229]
JQX13_23585: ABC transporter substrate-binding protein [K10236]
JQX13_51700: ABC transporter substrate-binding protein [K10236]
JQX13_51705: sugar ABC transporter permease [K10237]
JQX13_51710: carbohydrate ABC transporter permease [K10238]
JQX13_06450: ABC transporter substrate-binding protein [K07323]
JQX13_41405: ABC transporter substrate-binding protein [K07323]
JQX13_17170: MCE family protein [K02067]
JQX13_41545: MCE family protein [K02067]
JQX13_42800: MCE family protein [K02067]
JQX13_17160: ABC transporter permease [K02066]
JQX13_41555: ABC transporter permease [K02066]
JQX13_42780: ABC transporter permease [K02066]
JQX13_42790: ABC transporter permease [K02066]
JQX13_17165: ABC transporter ATP-binding protein [K02065]
JQX13_41550: ABC transporter ATP-binding protein [K02065]
JQX13_42345: ABC transporter ATP-binding protein [K02065]
JQX13_42775: ATP-binding cassette domain-containing protein [K02065]
JQX13_42795: ATP-binding cassette domain-containing protein [K02065]
JQX13_06290: BMP family ABC transporter substrate-binding protein [K07335]
JQX13_29380: BMP family ABC transporter substrate-binding protein [K07335]
JQX13_27670: ABC transporter permease [K23535]
JQX13_27665: ABC transporter permease [K23536]
JQX13_27675: ABC transporter ATP-binding protein [K23537]
JQX13_46640: carbohydrate ABC transporter substrate-binding protein [K17315]
JQX13_46645: sugar ABC transporter permease [K17316]
JQX13_46650: carbohydrate ABC transporter permease [K17317]
JQX13_14925: ABC transporter substrate-binding protein [K10439]
JQX13_14930: ABC transporter permease [K10440]
JQX13_14935: sugar ABC transporter ATP-binding protein [K10441; EC 7.5.2.7]
JQX13_50720: arabinose ABC transporter substrate-binding protein [K10537]
araH (JQX13_50730): L-arabinose ABC transporter permease AraH [K10538]
araG (JQX13_50725): L-arabinose ABC transporter ATP-binding protein AraG [K10539; EC 7.5.2.12]
JQX13_15595: ABC transporter substrate-binding protein [K23508]
JQX13_15605: ABC transporter permease [K23509]
yjfF (JQX13_15610): sugar ABC transporter permease YjfF [K23509]
JQX13_15600: sugar ABC transporter ATP-binding protein [K10820; EC 7.5.2.9]
xylF (JQX13_25065): D-xylose ABC transporter substrate-binding protein [K10543]
JQX13_50710: sugar ABC transporter substrate-binding protein [K10543]
JQX13_51690: sugar ABC transporter substrate-binding protein [K10543]
JQX13_25070: sugar ABC transporter permease [K10544]
JQX13_51680: sugar ABC transporter permease [K10544]
JQX13_25075: sugar ABC transporter ATP-binding protein [K10545; EC 7.5.2.10]
JQX13_51685: sugar ABC transporter ATP-binding protein [K10545; EC 7.5.2.10]
JQX13_22895: carbohydrate ABC transporter substrate-binding protein [K17321]
JQX13_22910: sugar ABC transporter permease [K17322]
JQX13_22905: carbohydrate ABC transporter permease [K17323]
JQX13_22920: ABC transporter ATP-binding protein [K17324]
JQX13_22915: ABC transporter ATP-binding protein [K17325]
JQX13_30725: phosphate ABC transporter substrate-binding protein [K02040]
JQX13_34570: phosphate ABC transporter substrate-binding protein [K02040]
pstC (JQX13_34565): phosphate ABC transporter permease subunit PstC [K02037]
pstA (JQX13_34560): phosphate ABC transporter permease PstA [K02038]
JQX13_34555: phosphate ABC transporter ATP-binding protein [K02036; EC 7.3.2.1]
JQX13_02420: ABC transporter substrate-binding protein [K01999]
JQX13_07500: ABC transporter substrate-binding protein [K01999]
JQX13_24420: ABC transporter substrate-binding protein [K01999]
JQX13_25415: ABC transporter substrate-binding protein [K01999]
JQX13_33795: ABC transporter substrate-binding protein [K01999]
JQX13_07495: branched-chain amino acid ABC transporter permease [K01997]
JQX13_07490: branched-chain amino acid ABC transporter permease [K01998]
JQX13_07485: ABC transporter ATP-binding protein [K01995]
JQX13_07480: ABC transporter ATP-binding protein [K01996]
JQX13_51915: peptide ABC transporter substrate-binding protein [K15580]
JQX13_51910: ABC transporter permease subunit [K15581]
JQX13_51905: ABC transporter permease subunit [K15582]
JQX13_42145: hypothetical protein [K02009]
JQX13_42140: energy-coupling factor ABC transporter permease [K02007]
JQX13_42150: hypothetical protein [K02008]
JQX13_42155: energy-coupling factor ABC transporter ATP-binding protein [K02006]
JQX13_10695: biotin transporter BioY [K03523]
JQX13_21630: biotin transporter BioY [K03523]
JQX13_10700: energy-coupling factor transporter transmembrane protein EcfT [K16783]
JQX13_10705: ABC transporter ATP-binding protein [K16784; EC 7.6.2.-]
JQX13_35490: ABC transporter permease [K09690]
JQX13_35495: ABC transporter ATP-binding protein [K09691; EC 7.5.2.14]
JQX13_08570: ABC transporter permease [K09696]
JQX13_08575: ATP-binding cassette domain-containing protein [K09697; EC 7.2.2.4]
JQX13_34905: ABC transporter permease [K09808]
JQX13_34910: ABC transporter ATP-binding protein [K09810; EC 7.6.2.-]
ccsA (JQX13_37230): cytochrome c biogenesis protein CcsA [K02195]
JQX13_37235: heme exporter protein CcmB [K02194]
ccmA (JQX13_37240): heme ABC exporter ATP-binding protein CcmA [K02193; EC 7.6.2.5]
JQX13_48480: LptF/LptG family permease [K07091]
JQX13_48475: LptF/LptG family permease [K11720]
lptB (JQX13_23480): LPS export ABC transporter ATP-binding protein [K06861; EC 7.5.2.5]
JQX13_27475: ABC transporter permease [K09811]
ftsE (JQX13_27470): cell division ATP-binding protein FtsE [K09812]
JQX13_20535: ABC transporter ATP-binding protein [K11085; EC 7.5.2.6]
JQX13_34990: ABC transporter ATP-binding protein [K11085; EC 7.5.2.6]
JQX13_19365: ABC transporter ATP-binding protein [K18887]
JQX13_19360: ABC transporter ATP-binding protein [K18888]

Name of this pathway: ABC transporters - Archangium violaceum
KEGG pathway avm02010
Class: Environmental Information Processing > Membrane transport
